Organism: Solanum lycopersicum
Source: MapMan bin assignment (MapMan store resource 539)

Genes assigned to this bin (1):
- LOC101248975 (N6-adenosine-methyltransferase non-catalytic subunit MTB)

MapMan bin: RNA processing > RNA modification > mRNA methylation > adenosine N6-methylation > adenosine N6-methyltransferase complex > component MTB
Identifier: 16.2.5.1.1.2
Parent bin: RNA processing > RNA modification > mRNA methylation > adenosine N6-methylation > adenosine N6-methyltransferase complex
